# alpha-Linolenic acid metabolism - Leptonychotes weddellii (Weddell seal)
KEGG pathway lww00592
Organism: Leptonychotes weddellii (Weddell seal) (Eukaryotes > Animals > Mammals > Carnivora)
Projected from a reference pathway through KEGG orthologs, so not all of it need apply to this organism.
Class: Metabolism > Lipid metabolism

## Reactions
- OPC8-CoA => trans-2-Enoyl-OPC8-CoA. OPC8-CoA + FAD <=> trans-2-Enoyl-OPC8-CoA + FADH2 (R07888, EC 1.3.3.6). Catalysed by acyl-CoA oxidase: ACOX1 (102726189), ACOX3 (102732202).
- 3-Oxo-OPC8-CoA => OPC6-CoA. OPC6-CoA + Acetyl-CoA <=> CoA + 3-Oxo-OPC8-CoA (R07891, EC 2.3.1.16). Catalysed by acetyl-CoA acyltransferase 1: ACAA1 (102745426).
- OPC6-CoA => trans-2-Enoyl-OPC6-CoA. OPC6-CoA + FAD <=> trans-2-Enoyl-OPC6-CoA + FADH2 (R07892, EC 1.3.3.6). Catalysed by acyl-CoA oxidase: ACOX1, ACOX3.
- 3-Oxo-OPC6-CoA => OPC4-CoA. OPC4-CoA + Acetyl-CoA <=> CoA + 3-Oxo-OPC6-CoA (R07895, EC 2.3.1.16). Catalysed by acetyl-CoA acyltransferase 1: ACAA1.
- OPC4-CoA => trans-2-Enoyl-OPC4-CoA. OPC4-CoA + FAD <=> trans-2-Enoyl-OPC4-CoA + FADH2 (R07896, EC 1.3.3.6). Catalysed by acyl-CoA oxidase: ACOX1, ACOX3.
- 3-Oxo-OPC4-CoA => (+)-7-Isojasmonic acid CoA. (+)-7-Isojasmonic acid CoA + Acetyl-CoA <=> CoA + 3-Oxo-OPC4-CoA (R07899, EC 2.3.1.16). Catalysed by acetyl-CoA acyltransferase 1: ACAA1.
- (9Z,12Z,15Z)-Octadecatrienoic acid => Stearidonic acid. (9Z,12Z,15Z)-Octadecatrienoic acid + Reduced acceptor + Oxygen <=> Stearidonic acid + Acceptor + 2 H2O (R07861, EC 1.14.19.-). Catalysed by acyl-CoA 6-desaturase (Delta-6 desaturase): 102726376.
- Phosphatidylcholine => (9Z,12Z,15Z)-Octadecatrienoic acid. Phosphatidylcholine + H2O <=> 1-Acyl-sn-glycero-3-phosphocholine + (9Z,12Z,15Z)-Octadecatrienoic acid (R07859, EC 3.1.1.4). Catalysed by secretory phospholipase A2: PLA2G1B (102725732), PLA2G12B (102725882), PLA2G2D (102734445), PLA2G2E (102734737), PLA2G3 (102739977), PLA2G12A (102741726), PLA2G5 (102745430), PLA2G2F (102745741), PLA2G2C (102746056), 102748012; phospholipase B1, membrane-associated: PLB1 (102729365), PLB1 (115937069); cytosolic phospholipase A2: PLA2G4A (102726466), PLA2G4F (102747850), PLA2G4D (102748150), PLA2G4E (102748440); HRAS-like suppressor 3: PLAAT3 (102727754).
- Phosphatidylcholine => (9Z,12Z,15Z)-Octadecatrienoic acid. Phosphatidylcholine + H2O <=> 2-Acyl-sn-glycero-3-phosphocholine + (9Z,12Z,15Z)-Octadecatrienoic acid (R07860, EC 3.1.1.32). Catalysed by HRAS-like suppressor 3: PLAAT3.
